Pyrroloquinoline quinone biosynthesis in Paracoccus yeei

Class: Cofactor biosynthesis. Proteins placed by automatic annotation (unreviewed entries).

Member: pyrroloquinoline-quinone synthase (EC 1.3.3.11). Genes: pqqC (A6J80_08880, A0A1V0GRJ0)
  6-(2-amino-2-carboxyethyl)-7,8-dioxo-1,2,3,4,7,8-hexahydroquinoline-2,4-dicarboxylate + 3 O2 = pyrroloquinoline quinone + 2 H2O2 + 2 H2O + H(+) [RHEA:10692]
Member: PqqA peptide cyclase (EC 1.21.98.4). Genes: pqqE (A6J80_08870, A0A1V0GRI3)
  [PQQ precursor protein] + S-adenosyl-L-methionine = E-Y cross-linked-[PQQ precursor protein] + 5'-deoxyadenosine + L-methionine + H(+) [RHEA:56836]
Other members. Genes: pqqD (A6J80_08875, A0A1V0GRJ6), pqqB (A6J80_08885, A0A1V0GRP4), pqqA (A6J80_08890, A0A1V0GRZ8)
